A KEGG organism pathway
Organism: Treponema denticola (Prokaryotes > Bacteria > Spirochaetota > Treponema)
The steps and any description are KEGG's general ones. This genome's genes are matched to them by orthology.

## Reactions
- D-Ribose 5-phosphate + D-Glyceraldehyde 3-phosphate + L-Glutamine => Pyridoxal phosphate. D-Ribose 5-phosphate + D-Glyceraldehyde 3-phosphate + L-Glutamine <=> Pyridoxal phosphate + L-Glutamate + 3 H2O + Orthophosphate (R10089, EC 4.3.3.6). Catalysed by pyridoxal 5'-phosphate synthase pdxS subunit: TDE_0456.
- O-Phospho-4-hydroxy-L-threonine => 4-Hydroxy-L-threonine. O-Phospho-4-hydroxy-L-threonine + H2O <=> 4-Hydroxy-L-threonine + Orthophosphate (R05086, EC 4.2.3.1). Catalysed by threonine synthase: TDE_2192, TDE_2676.
- Pyridoxal => Pyridoxal phosphate. ATP + Pyridoxal <=> ADP + Pyridoxal phosphate (R00174, EC 2.7.1.35). Catalysed by pyridoxine kinase: thiD (TDE_0693).
- Pyridoxine => Pyridoxine phosphate. ATP + Pyridoxine <=> ADP + Pyridoxine phosphate (R01909, EC 2.7.1.35). Catalysed by pyridoxine kinase: thiD.
- Pyridoxamine => Pyridoxamine phosphate. ATP + Pyridoxamine <=> ADP + Pyridoxamine phosphate (R02493, EC 2.7.1.35). Catalysed by pyridoxine kinase: thiD.

Name of this pathway: Vitamin B6 metabolism - Treponema denticola
KEGG pathway tde00750
Class: Metabolism > Metabolism of cofactors and vitamins
